One subsystem of EMBL GEMs Ectothiorhodospira mobilis DSM 4180, a genome-scale metabolic model of Ectothiorhodospira mobilis DSM 4180: 5 reactions and 3 genes.
The model file names no subsystems; reactions are grouped by the subsystem or pathway that their identifiers have in BiGG, VMH, KEGG or MetaCyc, so a group may be only a fragment of its pathway.

1. Nicotinate-mononucleotide adenylyltransferase, EC 6.3.5.1
   ATP + Deamino-NAD+ + L-Glutamine + H2O → AMP + L-Glutamate + H+ + NAD+ + Diphosphate  (cytosol)
   Genes: WP_090484991.1

2. Nicotinamide ribonucleotide phosphohydrolase, EC 3.1.3.5
   H2O + NMN → Phosphate + N Ribosylnicotinamide C11H15N2O5  (cytosol)
   Genes: WP_090483743.1 or WP_090484988.1

3. Purine nucleoside phosphorylase, EC 2.4.2.1
   Phosphate + N Ribosylnicotinamide C11H15N2O5 ⇌ H+ + Nicotinamide + Alpha-D-Ribose 1-phosphate  (cytosol)

4. Nicotinate D-ribonucleotide synthase (ATP), EC 2.7.1.173
   ATP + Nicotinate D-ribonucleoside → ADP + H+ + Nicotinate D-ribonucleotide  (cytosol)
   Genes: WP_090483743.1 or WP_090484988.1

5. 5'-nucleotidase, EC 3.1.3.5
   H2O + Nicotinate D-ribonucleotide → Phosphate + Nicotinate D-ribonucleoside  (cytosol)
   Genes: WP_090483743.1

Subsystem: NAD Metabolism